# Cytoskeleton organisation > microtubular network > Kinesin microtubule-based motor protein activities > motor protein (Kinesin-7)

Organism: Lonicera japonica
Source: MapMan bin assignment (PLAZA 5.0)

Genes assigned to this bin (12):
- Lj2A398G40
- Lj2A472T32
- Lj2C465G2
- Lj4A216T56
- Lj4A75G32
- Lj4C632T13
- Lj4C791G14
- Lj4C920T7
- Lj5A152G72
- Lj5C189G13
- Lj5C191G7
- Lj9C383T6

Identifier: 20.1.3.6
Parent bin: Cytoskeleton organisation > microtubular network > Kinesin microtubule-based motor protein activities
